Organism: Paenirhodobacter enshiensis. Proteins placed by automatic annotation (unreviewed entries).

Sub-pathway: XMP from IMP
Step 1 of 1: IMP dehydrogenase (EC 1.1.1.205). Genes: guaB (CG50_01430, A0A086XWM7)
  IMP + NAD(+) + H2O = XMP + NADH + H(+) [RHEA:11708]

Pathway: XMP biosynthesis via de novo pathway (purine metabolism) in Paenirhodobacter enshiensis.
